Purine biosynthesis in Methanolobus zinderi DSM 21339

Genome GCF_013388255.1 (Euryarchaeota); 15 of 20 orthologous groups present.

- PurF, Glutamine phosphoribosylpyrophosphate amidotransferase (COG0034; EC 2.4.2.14): HWN40_RS08740 (WP_176965375.1, 472 aa)
  5-phospho-beta-D-ribosylamine + L-glutamate + diphosphate = 5-phospho-alpha-D-ribose 1-diphosphate + L-glutamine + H2O
- PurD, Phosphoribosylamine-glycine ligase (COG0151; EC 6.3.4.13): HWN40_RS03115 (WP_176964387.1, 434 aa)
  5-phospho-beta-D-ribosylamine + glycine + ATP = N(1)-(5-phospho-beta-D-ribosyl)glycinamide + ADP + phosphate + H(+)
- PurN, Folate-dependent phosphoribosylglycinamide formyltransferase (COG0299; EC 2.1.2.2): HWN40_RS12990 (WP_176966126.1, 202 aa)
  N(1)-(5-phospho-beta-D-ribosyl)glycinamide + (6R)-10-formyltetrahydrofolate = N(2)-formyl-N(1)-(5-phospho-beta-D-ribosyl)glycinamide + (6S)-5,6,7,8-tetrahydrofolate + H(+)
- PurL1, Phosphoribosylformylglycinamidine (FGAM) synthase, synthetase domain (COG0046; EC 6.3.5.3): HWN40_RS11815 (WP_176965919.1, 715 aa)
  N(2)-formyl-N(1)-(5-phospho-beta-D-ribosyl)glycinamide + L-glutamine + ATP + H2O = 2-formamido-N(1)-(5-O-phospho-beta-D-ribosyl)acetamidine + L-glutamate + ADP + phosphate + H(+)
- PurL2, Phosphoribosylformylglycinamidine (FGAM) synthase, glutamine amidotransferase domain (COG0047; EC 6.3.5.3): HWN40_RS05475 (WP_176964790.1, 231 aa)
  N(2)-formyl-N(1)-(5-phospho-beta-D-ribosyl)glycinamide + L-glutamine + ATP + H2O = 2-formamido-N(1)-(5-O-phospho-beta-D-ribosyl)acetamidine + L-glutamate + ADP + phosphate + H(+)
- PurS, Phosphoribosylformylglycinamidine (FGAM) synthase, PurS subunit (COG1828; EC 6.3.5.3): HWN40_RS05470 (WP_176964789.1, 83 aa)
  N(2)-formyl-N(1)-(5-phospho-beta-D-ribosyl)glycinamide + L-glutamine + ATP + H2O = 2-formamido-N(1)-(5-O-phospho-beta-D-ribosyl)acetamidine + L-glutamate + ADP + phosphate + H(+)
- PurM, Phosphoribosylaminoimidazole (AIR) synthetase (COG0150; EC 6.3.3.1): HWN40_RS11330 (WP_176965833.1, 333 aa)
  2-formamido-N(1)-(5-O-phospho-beta-D-ribosyl)acetamidine + ATP = 5-amino-1-(5-phospho-beta-D-ribosyl)imidazole + ADP + phosphate + H(+)
- PurE, Phosphoribosylcarboxyaminoimidazole (NCAIR) mutase (COG0041; EC 5.4.99.18): HWN40_RS08830 (WP_176965391.1, 129 aa)
  5-carboxyamino-1-(5-phospho-D-ribosyl)imidazole + H(+) = 5-amino-1-(5-phospho-D-ribosyl)imidazole-4-carboxylate
- PurC, Phosphoribosylaminoimidazole-succinocarboxamide (SAICAR) synthase (COG0152; EC 6.3.2.6): HWN40_RS11865 (WP_176965929.1, 237 aa)
  5-amino-1-(5-phospho-D-ribosyl)imidazole-4-carboxylate + L-aspartate + ATP = (2S)-2-[5-amino-1-(5-phospho-beta-D-ribosyl)imidazole-4-carboxamido]succinate + ADP + phosphate + 2 H(+)
- PurB, Adenylosuccinate lyase (COG0015; EC 4.3.2.2): HWN40_RS03185 (WP_176964399.1, 445 aa)
  (1) N(6)-(1,2-dicarboxyethyl)-AMP = fumarate + AMP. (2) (2S)-2-[5-amino-1-(5-phospho-beta-D-ribosyl)imidazole-4-carboxamido]succinate = 5-amino-1-(5-phospho-beta-D-ribosyl)imidazole-4-carboxamide + fumarate
- PurH, Phosphoribosylaminoimidazolecarboxamide formyltransferase (AICAR transformylase) (COG0138; EC 2.1.2.3): HWN40_RS00665 (WP_176963951.1, 538 aa)
  (6R)-10-formyltetrahydrofolate + 5-amino-1-(5-phospho-beta-D-ribosyl)imidazole-4-carboxamide = 5-formamido-1-(5-phospho-D-ribosyl)imidazole-4-carboxamide + (6S)-5,6,7,8-tetrahydrofolate
- PurP, Phosphoribosylaminoimidazolecarboxamide-formate ligase (FAICAR synthetase) (COG1759; EC 6.3.4.23): HWN40_RS03700 (WP_176964492.1, 385 aa), HWN40_RS12625 (WP_176966064.1, 355 aa)
  5-amino-1-(5-phospho-beta-D-ribosyl)imidazole-4-carboxamide + formate + ATP = 5-formamido-1-(5-phospho-D-ribosyl)imidazole-4-carboxamide + ADP + phosphate
- PurA, Adenylosuccinate synthase (COG0104; EC 6.3.4.4): HWN40_RS04985 (WP_176964704.1, 427 aa)
  IMP + L-aspartate + GTP = N(6)-(1,2-dicarboxyethyl)-AMP + GDP + phosphate + 2 H(+)
- GuaA1, GMP synthase, glutamine amidotransferase domain (COG0518; EC 6.3.5.2): HWN40_RS01715 (WP_176964136.1, 189 aa), HWN40_RS03155 (WP_176964393.1, 246 aa), HWN40_RS05270 (WP_176964759.1, 235 aa)
  XMP + L-glutamine + ATP + H2O = GMP + L-glutamate + AMP + diphosphate + 2 H(+)
- GuaA2, GMP synthase, PP-ATPase domain/subunit (COG0519; EC 6.3.5.2): HWN40_RS01825 (WP_176964156.1, 304 aa)
  XMP + L-glutamine + ATP + H2O = GMP + L-glutamate + AMP + diphosphate + 2 H(+)
Not found in this genome: PurT (COG0027), PurU (COG0788), PurK (COG0026), PurO (COG3363), GuaB (COG0516)
